Protein translocation > nucleus > nuclear pore complex (NPC) > linker subcomplex
Solanum tuberosum, MapMan bin assignment (Mercator4 v7, UniTato)

Identifier: 23.5.1.3
Parent bin: Protein translocation > nucleus > nuclear pore complex (NPC)
Child terms with annotated genes: Protein translocation > nucleus > nuclear pore complex (NPC) > linker subcomplex > scaffold nucleoporin *(NUP93) (3); Protein translocation > nucleus > nuclear pore complex (NPC) > linker subcomplex > scaffold nucleoporin *(NUP88) (3)

Protein translocation > nucleus > nuclear pore complex (NPC) > linker subcomplex > scaffold nucleoporin *(NUP93) (3):
Soltu.DM.04G011260, Soltu.DM.04G011340, Soltu.DM.04G011400

Protein translocation > nucleus > nuclear pore complex (NPC) > linker subcomplex > scaffold nucleoporin *(NUP88) (3):
Soltu.DM.07G008900 Soltu.DM.07G006510 Soltu.DM.07G008890
